Protein glycosylation in Erpornis zantholeuca

Class: Protein modification. Proteins placed by automatic annotation (unreviewed entries).

Member: alpha-1,3-mannosyl-glycoprotein 2-beta-N-acetylglucosaminyltransferase (EC 2.4.1.101). Genes: Mgat1 (ERPZAN_R14342, A0A7L2XXP3)
  N(4)-(alpha-D-Man-(1->3)-[alpha-D-Man-(1->3)-[alpha-D-Man-(1->6)]-alpha-D-Man-(1->6)]-beta-D-Man-(1->4)-beta-D-GlcNAc-(1->4)-beta-D-GlcNAc)-L-asparaginyl-[protein] (N-glucan mannose isomer 5A1,2) + UDP-N-acetyl-alpha-D-glucosamine = N(4)-{beta-D-GlcNAc-(1->2)-alpha-D-Man-(1->3)-[alpha-D-Man-(1->3)-[alpha-D-Man-(1->6)]-alpha-D-Man-(1->6)]-beta-D-Man-(1->4)-beta-D-GlcNAc-(1->4)-beta-D-GlcNAc}-L-asparaginyl-[protein] + UDP + H(+) [RHEA:11456]
Member: UDP-N-acetylglucosamine--dolichyl-phosphate N-acetylglucosaminephosphotransferase (EC 2.7.8.15). Genes: Dpagt1 (ERPZAN_R07290, A0A7L2XB55)
  a di-trans,poly-cis-dolichyl phosphate + UDP-N-acetyl-alpha-D-glucosamine = an N-acetyl-alpha-D-glucosaminyl-diphospho-di-trans,poly-cis-dolichol + UMP [RHEA:13289]
Member: dolichyldiphosphatase (EC 3.6.1.43). Genes: Dolpp1 (ERPZAN_R07276, A0A7L2XK98)
  a di-trans,poly-cis-dolichyl diphosphate + H2O = a di-trans,poly-cis-dolichyl phosphate + phosphate + H(+) [RHEA:14385]
Member: xylosylprotein 4-beta-galactosyltransferase (EC 2.4.1.133). Genes: B4galt7 (ERPZAN_R01710, A0A7L2XVN3)
  3-O-(beta-D-xylosyl)-L-seryl-[protein] + UDP-alpha-D-galactose = 3-O-(beta-D-galactosyl-(1->4)-beta-D-xylosyl)-L-seryl-[protein] + UDP + H(+) [RHEA:15297]
Member: N-acetylgalactosaminide beta-1,3-galactosyltransferase (EC 2.4.1.122). Genes: C1galt1 (ERPZAN_R12543, A0A7L2XN90)
  an N-acetyl-alpha-D-galactosaminyl derivative + UDP-alpha-D-galactose = a beta-D-galactosyl-(1->3)-N-acetyl-alpha-D-galactosaminyl derivative + UDP + H(+) [RHEA:15621]
Member: alpha-1,6-mannosyl-glycoprotein 6-beta-N-acetylglucosaminyltransferase (EC 2.4.1.155). Genes: Mgat5b (ERPZAN_R03273, A0A7L2X2M2), Mgat5 (ERPZAN_R13402, A0A7L2Y2X1)
  N(4)-{beta-D-GlcNAc-(1->2)-[beta-D-GlcNAc-(1->4)]-alpha-D-Man-(1->3)-[beta-D-GlcNAc-(1->2)-alpha-D-Man-(1->6)]-beta-D-Man-(1->4)-beta-D-GlcNAc-(1->4)-beta-D-GlcNAc}-L-asparaginyl-[protein] + UDP-N-acetyl-alpha-D-glucosamine = N(4)-{beta-D-GlcNAc-(1->2)-[beta-D-GlcNAc-(1->4)]-alpha-D-Man-(1->3)-[beta-D-GlcNAc-(1->2)-[beta-D-GlcNAc-(1->6)]-alpha-D-Man-(1->6)]-beta-D-Man-(1->4)-beta-D-GlcNAc-(1->4)-beta-D-GlcNAc}-L-asparaginyl-[protein] + UDP + H(+) [RHEA:16921]
Member: N-acetyllactosamine synthase (EC 2.4.1.90). Genes: B4galt2 (ERPZAN_R10504, A0A7L2XA96), B4galt1 (ERPZAN_R09469, A0A7L2XY91), B4galt4 (ERPZAN_R10532, A0A7L2Y687)
  N-acetyl-D-glucosamine + UDP-alpha-D-galactose = beta-D-galactosyl-(1->4)-N-acetyl-D-glucosamine + UDP + H(+) [RHEA:17745]
Member: dolichyl-phosphate beta-D-mannosyltransferase (EC 2.4.1.83). Genes: Dpm1 (ERPZAN_R07239, A0A7L2XDC4)
  a di-trans,poly-cis-dolichyl phosphate + GDP-alpha-D-mannose = a di-trans,poly-cis-dolichyl beta-D-mannosyl phosphate + GDP [RHEA:21184]
Member: dolichyl-diphosphooligosaccharide--protein glycotransferase (EC 2.4.99.18). Genes: Stt3a (ERPZAN_R00281, A0A7L2XE41), Stt3b (ERPZAN_R08428, A0A7L2XY02)
  a di-trans,poly-cis-dolichyl diphosphooligosaccharide + L-asparaginyl-[protein] = N(4)-(oligosaccharide-(1->4)-N-acetyl-beta-D-glucosaminyl-(1->4)-N-acetyl-beta-D-glucosaminyl)-L-asparaginyl-[protein] + a di-trans,poly-cis-dolichyl diphosphate + H(+) [RHEA:22980]
Member: galactosylgalactosylxylosylprotein 3-beta-glucuronosyltransferase (EC 2.4.1.135). Genes: B3gat1_0 (ERPZAN_R00673, A0A7L2XG31), B3gat2 (ERPZAN_R09312, A0A7L2XYU3), B3gat1_1 (ERPZAN_R08833, A0A7L2Y6U6)
  3-O-(beta-D-galactosyl-(1->3)-beta-D-galactosyl-(1->4)-beta-D-xylosyl)-L-seryl-[protein] + UDP-alpha-D-glucuronate = 3-O-(beta-D-GlcA-(1->3)-beta-D-Gal-(1->3)-beta-D-Gal-(1->4)-beta-D-Xyl)-L-seryl-[protein] + UDP + H(+) [RHEA:24168]
Member: GDP-Man:Man2GlcNAc2-PP-dolichol alpha-1,6-mannosyltransferase (EC 2.4.1.257); GDP-Man:Man1GlcNAc2-PP-dolichol alpha-1,3-mannosyltransferase (EC 2.4.1.132). Genes: Alg2 (ERPZAN_R01118, A0A7L2X8A2)
  an alpha-D-Man-(1->3)-beta-D-Man-(1->4)-beta-D-GlcNAc-(1->4)-alpha-D-GlcNAc-diphospho-di-trans,poly-cis-dolichol + GDP-alpha-D-mannose = an alpha-D-Man-(1->3)-[alpha-D-Man-(1->6)]-beta-D-Man-(1->4)-beta-D-GlcNAc-(1->4)-alpha-D-GlcNAc-diphospho-di-trans,poly-cis-dolichol + GDP + H(+) [RHEA:29519]
  a beta-D-Man-(1->4)-beta-D-GlcNAc-(1->4)-alpha-D-GlcNAc-diphospho-di-trans,poly-cis-dolichol + GDP-alpha-D-mannose = an alpha-D-Man-(1->3)-beta-D-Man-(1->4)-beta-D-GlcNAc-(1->4)-alpha-D-GlcNAc-diphospho-di-trans,poly-cis-dolichol + GDP + H(+) [RHEA:29515]
Member: GDP-Man:Man3GlcNAc2-PP-dolichol alpha-1,2-mannosyltransferase (EC 2.4.1.131). Genes: Alg11 (ERPZAN_R05213, A0A7L2Y1X2)
  an alpha-D-Man-(1->3)-[alpha-D-Man-(1->6)]-beta-D-Man-(1->4)-beta-D-GlcNAc-(1->4)-alpha-D-GlcNAc-diphospho-di-trans,poly-cis-dolichol + 2 GDP-alpha-D-mannose = an alpha-D-Man-(1->2)-alpha-D-Man-(1->2)-alpha-D-Man-(1->3)-[alpha-D-Man-(1->6)]-beta-D-Man-(1->4)-beta-D-GlcNAc-(1->4)-alpha-D-GlcNAc-diphospho-di-trans,poly-cis-dolichol + 2 GDP + 2 H(+) [RHEA:29523]
Member: dolichyl-P-Man:Man5GlcNAc2-PP-dolichol alpha-1,3-mannosyltransferase (EC 2.4.1.258). Genes: Alg3 (ERPZAN_R10829, A0A7L2X6I1)
  an alpha-D-Man-(1->2)-alpha-D-Man-(1->2)-alpha-D-Man-(1->3)-[alpha-D-Man-(1->6)]-beta-D-Man-(1->4)-beta-D-GlcNAc-(1->4)-alpha-D-GlcNAc-diphospho-di-trans,poly-cis-dolichol + a di-trans,poly-cis-dolichyl beta-D-mannosyl phosphate = an alpha-D-Man-(1->2)-alpha-D-Man-(1->2)-alpha-D-Man-(1->3)-[alpha-D-Man-(1->3)-alpha-D-Man-(1->6)]-beta-D-Man-(1->4)-beta-D-GlcNAc-(1->4)-alpha-D-GlcNAc-diphospho-di-trans,poly-cis-dolichol + a di-trans,poly-cis-dolichyl phosphate + H(+) [RHEA:29527]
Member: dolichyl-P-Man:Man7GlcNAc2-PP-dolichol alpha-1,6-mannosyltransferase (EC 2.4.1.260). Genes: Alg12 (ERPZAN_R02707, A0A7L2XV79)
  an alpha-D-Man-(1->2)-alpha-D-Man-(1->2)-alpha-D-Man-(1->3)-[alpha-D-Man-(1->2)-alpha-D-Man-(1->3)-alpha-D-Man-(1->6)]-beta-D-Man-(1->4)-beta-D-GlcNAc-(1->4)-alpha-D-GlcNAc-diphospho-di-trans,poly-cis-dolichol + a di-trans,poly-cis-dolichyl beta-D-mannosyl phosphate = an alpha-D-Man-(1->2)-alpha-D-Man-(1->2)-alpha-D-Man-(1->3)-[alpha-D-Man-(1->2)-alpha-D-Man-(1->3)-[alpha-D-Man-(1->6)]-alpha-D-Man-(1->6)]-beta-D-Man-(1->4)-beta-D-GlcNAc-(1->4)-alpha-D-GlcNAc-diphospho-di-trans,poly-cis-dolichol + a di-trans,poly-cis-dolichyl phosphate + H(+) [RHEA:29535]
Member: dolichyl-P-Glc:Man9GlcNAc2-PP-dolichol alpha-1,3-glucosyltransferase (EC 2.4.1.267). Genes: Alg6 (ERPZAN_R00752, A0A7L2XN16)
  an alpha-D-Man-(1->2)-alpha-D-Man-(1->2)-alpha-D-Man-(1->3)-[alpha-D-Man-(1->2)-alpha-D-Man-(1->3)-[alpha-D-Man-(1->2)-alpha-D-Man-(1->6)]-alpha-D-Man-(1->6)]-beta-D-Man-(1->4)-beta-D-GlcNAc-(1->4)-alpha-D-GlcNAc-diphospho-di-trans,poly-cis-dolichol + a di-trans,poly-cis-dolichyl beta-D-glucosyl phosphate = an alpha-D-Glc-(1->3)-alpha-D-Man-(1->2)-alpha-D-Man-(1->2)-alpha-D-Man-(1->3)-[alpha-D-Man-(1->2)-alpha-D-Man-(1->3)-[alpha-D-Man-(1->2)-alpha-D-Man-(1->6)]-alpha-D-Man-(1->6)]-beta-D-Man-(1->4)-beta-D-GlcNAc-(1->4)-alpha-D-GlcNAc-diphospho-di-trans,poly-cis-dolichol + a di-trans,poly-cis-dolichyl phosphate + H(+) [RHEA:30635]
Member: glucosylceramide beta-1,4-galactosyltransferase (EC 2.4.1.274). Genes: B4galt5 (ERPZAN_R07238, A0A7L2XHW2), B4galt6 (ERPZAN_R02629, A0A7L2XSN6)
  a beta-D-glucosyl-(1<->1')-N-acylsphing-4-enine + UDP-alpha-D-galactose = a beta-D-Gal-(1->4)-beta-D-Glc-(1<->1)-Cer(d18:1(4E)) + UDP + H(+) [RHEA:31495]
Member: protein O-mannose beta-1,4-N-acetylglucosaminyltransferase (EC 2.4.1.312). Genes: Pomgnt2 (ERPZAN_R05666, A0A7L2Y2X3)
  3-O-(alpha-D-mannosyl)-L-threonyl-[protein] + UDP-N-acetyl-alpha-D-glucosamine = 3-O-(N-acetyl-beta-D-glucosaminyl-(1->4)-alpha-D-mannosyl)-L-threonyl-[protein] + UDP + H(+) [RHEA:37663]
Member: polypeptide N-acetylgalactosaminyltransferase (EC 2.4.1.41). Genes: Galnt14 (ERPZAN_R06679, A0A7L2XB66), Galnt7 (ERPZAN_R10977, A0A7L2XD31), Galnt16 (ERPZAN_R09627, A0A7L2XIS2), Galnt3 (ERPZAN_R03995, A0A7L2XKY6), Galnt2 (ERPZAN_R01371, A0A7L2XNT1), Galnt6 (ERPZAN_R06645, A0A7L2XRS3)
  L-threonyl-[protein] + UDP-N-acetyl-alpha-D-galactosamine = a 3-O-[N-acetyl-alpha-D-galactosaminyl]-L-threonyl-[protein] + UDP + H(+) [RHEA:52424]
  L-seryl-[protein] + UDP-N-acetyl-alpha-D-galactosamine = a 3-O-[N-acetyl-alpha-D-galactosaminyl]-L-seryl-[protein] + UDP + H(+) [RHEA:23956]
Member: dolichyl-phosphate-mannose--protein mannosyltransferase (EC 2.4.1.109). Genes: Pomt1 (ERPZAN_R12977, A0A7L2X992)
  a di-trans,poly-cis-dolichyl beta-D-mannosyl phosphate + L-threonyl-[protein] = 3-O-(alpha-D-mannosyl)-L-threonyl-[protein] + a di-trans,poly-cis-dolichyl phosphate + H(+) [RHEA:53396]
  a di-trans,poly-cis-dolichyl beta-D-mannosyl phosphate + L-seryl-[protein] = 3-O-(alpha-D-mannosyl)-L-seryl-[protein] + a di-trans,poly-cis-dolichyl phosphate + H(+) [RHEA:17377]
Member. Genes: Pomgnt1 (ERPZAN_R12903, A0A7L2XDP8)
  3-O-(alpha-D-mannosyl)-L-threonyl-[protein] + UDP-N-acetyl-alpha-D-glucosamine = 3-O-(N-acetyl-beta-D-glucosaminyl-(1->2)-alpha-D-mannosyl)-L-threonyl-[protein] + UDP + H(+) [RHEA:54128]
Member. Genes: Fut7 (ERPZAN_R09149, A0A7L2XP13)
  an N-acetyl-alpha-neuraminyl-(2->3)-beta-D-galactosyl-(1->4)-N-acetyl-beta-D-glucosaminyl derivative + GDP-beta-L-fucose = an alpha-Neu5Ac-(2->3)-beta-D-Gal-(1->4)-[alpha-L-Fuc-(1->3)]-beta-D-GlcNAc derivative + GDP + H(+) [RHEA:56076]
Member: 4-galactosyl-N-acetylglucosaminide 3-alpha-L-fucosyltransferase (EC 2.4.1.152). Genes: Fut9 (ERPZAN_R14345, A0A7L2XVY9)
  an N-acetyl-alpha-neuraminyl-(2->3)-beta-D-galactosyl-(1->4)-N-acetyl-beta-D-glucosaminyl derivative + GDP-beta-L-fucose = an alpha-Neu5Ac-(2->3)-beta-D-Gal-(1->4)-[alpha-L-Fuc-(1->3)]-beta-D-GlcNAc derivative + GDP + H(+) [RHEA:56076]
  a beta-D-galactosyl-(1->4)-N-acetyl-beta-D-glucosaminyl derivative + GDP-beta-L-fucose = a beta-D-galactosyl-(1->4)-[alpha-L-fucosyl-(1->3)]-N-acetyl-beta-D-glucosaminyl derivative + GDP + H(+) [RHEA:14257]
  an alpha-Neu5Ac-(2->3)-beta-D-Gal-(1->4)-beta-D-GlcNAc-(1->3)-beta-D-Gal-(1->4)-beta-D-GlcNAc derivative + GDP-beta-L-fucose = an alpha-Neu5Ac-(2->3)-beta-D-Gal-(1->4)-beta-D-GlcNAc-(1->3)-beta-D-Gal-(1->4)-[alpha-L-Fuc-(1->3)]-beta-D-GlcNAc derivative + GDP + H(+) [RHEA:68044]
  a neolactoside nLc4Cer + GDP-beta-L-fucose = a neolactoside III(3)-alpha-Fuc-nLc4Cer + GDP + H(+) [RHEA:48376]
  alpha-N-glycoloylneuraminosyl-(2->3)-beta-D-galactosyl-(1->4)-N-acetyl-beta-D-glucosaminyl-(1->3)-beta-D-galactosyl-(1->4)-N-acetyl-beta-D-glucosaminyl-(1->3)-beta-D-galactosyl-(1->4)-beta-D-glucosyl-(1<->1')-ceramide + GDP-beta-L-fucose = alpha-N-glycoloylneuraminosyl-(2->3)-beta-D-galactosyl-(1->4)-N-acetyl-beta-D-glucosaminyl-(1->3)-beta-D-galactosyl-(1->4)-[alpha-L-fucosyl-(1->3)]-N-acetyl-beta-D-glucosaminyl-(1->3)-beta-D-galactosyl-(1->4)-beta-D-glucosyl-(1<->1')-ceramide + GDP + H(+) [RHEA:48388]
  an alpha-L-Fuc-(1->2)-beta-D-Gal-(1->4)-beta-D-GlcNAc derivative + GDP-beta-L-fucose = an alpha-L-Fuc-(1->2)-beta-D-Gal-(1->4)-[alpha-L-Fuc-(1->3)]-beta-D-GlcNAc derivative + GDP + H(+) [RHEA:77191]
  alpha-D-galactosyl-(1->3)-beta-D-galactosyl-(1->4)-N-acetyl-beta-D-glucosaminyl-(1->3)-beta-D-galactosyl-(1->4)-beta-D-glucosyl-(1<->1')-ceramide + GDP-beta-L-fucose = a neolactoside IV(3)-alpha-Gal,III(3)-alpha-Fuc-nLc4Cer + GDP + H(+) [RHEA:48380]
  beta-D-Gal-(1->4)-beta-D-GlcNAc-(1->3)-beta-D-Gal-(1->4)-D-Glc + GDP-beta-L-fucose = beta-D-Gal-(1->4)-[alpha-L-Fuc-(1->3)]-beta-D-GlcNAc-(1->3)-beta-D-Gal-(1->4)-D-Glc + GDP + H(+) [RHEA:77187]
Member. Genes: Uggt1 (ERPZAN_R07868, A0A7L2X8Z1)
  N(4)-(alpha-D-Man-(1->2)-alpha-D-Man-(1->2)-alpha-D-Man-(1->3)-[alpha-D-Man-(1->2)-alpha-D-Man-(1->3)-[alpha-D-Man-(1->2)-alpha-D-Man-(1->6)]-alpha-D-Man-(1->6)]-beta-D-Man-(1->4)-beta-D-GlcNAc-(1->4)-beta-D-GlcNAc)-L-asparaginyl-[protein] (N-glucan mannose isomer 9A1,2,3B1,2,3) + UDP-alpha-D-glucose = N(4)-(alpha-D-Glc-(1->3)-alpha-D-Man-(1->2)-alpha-D-Man-(1->2)-alpha-D-Man-(1->3)-[alpha-D-Man-(1->2)-alpha-D-Man-(1->3)-[alpha-D-Man-(1->2)-alpha-D-Man-(1->6)]-alpha-D-Man-(1->6)]-beta-D-Man-(1->4)-beta-D-GlcNAc-(1->4)-beta-D-GlcNAc)-L-asparaginyl-[protein] + UDP + H(+) [RHEA:61304]
Member: peptide-O-fucosyltransferase (EC 2.4.1.221). Genes: Fut10 (ERPZAN_R01342, A0A7L2XM51)
  L-seryl-[protein] + GDP-beta-L-fucose = 3-O-(alpha-L-fucosyl)-L-seryl-[protein] + GDP + H(+) [RHEA:63644]
  L-threonyl-[protein] + GDP-beta-L-fucose = 3-O-(alpha-L-fucosyl)-L-threonyl-[protein] + GDP + H(+) [RHEA:70491]
Member: peptide-O-fucosyltransferase (EC 2.4.1.221). Genes: Pofut1 (ERPZAN_R00140, A0A7L2XDA9)
  L-threonyl-[protein] + GDP-beta-L-fucose = 3-O-(alpha-L-fucosyl)-L-threonyl-[protein] + GDP + H(+) [RHEA:70491]
  L-seryl-[protein] + GDP-beta-L-fucose = 3-O-(alpha-L-fucosyl)-L-seryl-[protein] + GDP + H(+) [RHEA:63644]
Member: polyprenal reductase (EC 1.3.1.94); 3-oxo-5alpha-steroid 4-dehydrogenase (NADP(+)) (EC 1.3.1.22). Genes: Srd5a3 (ERPZAN_R12174, A0A7L2Y2N0)
  a di-trans,poly-cis-dolichal + NADP(+) = a di-trans,poly-cis-polyprenal + NADPH + H(+) [RHEA:80727]
  17beta-hydroxy-5alpha-androstan-3-one + NADP(+) = testosterone + NADPH + H(+) [RHEA:50820]
  androst-4-ene-3,17-dione + NADPH + H(+) = 5alpha-androstan-3,17-dione + NADP(+) [RHEA:50816]
  a 3-oxo-5alpha-steroid + NADP(+) = a 3-oxo-Delta(4)-steroid + NADPH + H(+) [RHEA:54384]
Other members. Genes: Alg9 (ERPZAN_R07815, A0A7L2X624), Dpm3 (ERPZAN_R15223, A0A7L2X7H5), Tmtc2 (ERPZAN_R01282, A0A7L2X8Q4), Alg8 (ERPZAN_R07948, A0A7L2XA91), Rpn2 (ERPZAN_R11561, A0A7L2XAY6), Galnt9 (ERPZAN_R06520, A0A7L2XBX5), Magt1 (ERPZAN_R10965, A0A7L2XD18), Galnt4 (ERPZAN_R14373, A0A7L2XD55), Pomt2 (ERPZAN_R02196, A0A7L2XEH9), Rpn1 (ERPZAN_R11387, A0A7L2XEQ1), Ogt (ERPZAN_R03073, A0A7L2XGN4), Ext1 (ERPZAN_R02660, A0A7L2XHD0), Galnt18 (ERPZAN_R05316, A0A7L2XIA0), Tmtc4 (ERPZAN_R13943, A0A7L2XKM4), Galnt13 (ERPZAN_R10940, A0A7L2XP95), Ostc (ERPZAN_R07648, A0A7L2XPM2), Dad1 (ERPZAN_R07081, A0A7L2XQI8), Ddost_1 (ERPZAN_R15136, A0A7L2XVR7), Ddost_0 (ERPZAN_R10484, A0A7L2XW33), Galnt17 (ERPZAN_R03847, A0A7L2XXS6), Dpm2 (ERPZAN_R03328, A0A7L2XZN0), Galnt1 (ERPZAN_R03843, A0A7L2Y3L6), B4galt3 (ERPZAN_R08832, A0A7L2Y4H2)
